Pathway: Pathways in cancer - Dasypus novemcinctus (nine-banded armadillo) (part 2 of 2)
KEGG pathway dnm05200
Organism: Dasypus novemcinctus (nine-banded armadillo) (Eukaryotes > Animals > Mammals > other Eutheria)
Projected from a reference pathway through KEGG orthologs, so not all of it need apply to this organism.

Genes
  GNB2 (101426538): guanine nucleotide-binding protein G(I)/G(S)/G(T) subunit beta-2 [K04537]
  GNB4 (101440883): guanine nucleotide-binding protein subunit beta-4 [K04538]
  GNB5 (101413194): guanine nucleotide-binding protein subunit beta-5 [K04539]
  GNG3 (101442978): guanine nucleotide-binding protein G(I)/G(S)/G(O) subunit gamma-3 [K04540]
  GNG4 (101428860): guanine nucleotide-binding protein G(I)/G(S)/G(O) subunit gamma-4 [K04541]
  GNG5 (111764630): guanine nucleotide-binding protein G(I)/G(S)/G(O) subunit gamma-5 [K04542]
  GNG7 (101431326): guanine nucleotide-binding protein G(I)/G(S)/G(O) subunit gamma-7 [K04543]
  GNG8 (111763551): guanine nucleotide-binding protein G(I)/G(S)/G(O) subunit gamma-8 [K04544]
  GNG10 (111764136): guanine nucleotide-binding protein G(I)/G(S)/G(O) subunit gamma-10 [K04545]
  GNG11 (101413770): guanine nucleotide-binding protein G(I)/G(S)/G(O) subunit gamma-11 [K04546]
  GNG13 (101427206): guanine nucleotide-binding protein G(I)/G(S)/G(O) subunit gamma-13 [K04547]
  GNGT1 (101414215): guanine nucleotide-binding protein G(T) subunit gamma-T1 [K04548]
  BCL2L1 (101427892): bcl-2-like protein 1 isoform X1 [K04570]
  GNAI2 (101426647): guanine nucleotide-binding protein G(i) subunit alpha-2 isoform X1 [K04630]
  GNAI3 (101441349): guanine nucleotide-binding protein G(k) subunit alpha [K04630]
  GNAI1 (101447951): guanine nucleotide-binding protein G(i) subunit alpha-1 isoform X2 [K04630]
  101428152: guanine nucleotide-binding protein G(s) subunit alpha [K04632]
  101411610: guanine nucleotide-binding protein G(q) subunit alpha [K04634]
  GNA11 (111765858): guanine nucleotide-binding protein G(q) subunit alpha [K04634]
  GNA13 (101414963): guanine nucleotide-binding protein subunit alpha-13 [K04639]
  BMP4 (101420561): bone morphogenetic protein 4 isoform X1 [K04662]
  TGFBR1 (101411588): TGF-beta receptor type-1 [K04674; EC 2.7.11.30]
  SP1 (101441960): transcription factor Sp1 isoform X1 [K04684]
  CDKN2B (101422825): cyclin-dependent kinase 4 inhibitor B [K04685]
  IFNG (101422877): interferon gamma [K04687]
  RPS6KB2 (101434210): ribosomal protein S6 kinase beta-2 [K04688; EC 2.7.11.1]
  RPS6KB1 (101439255): ribosomal protein S6 kinase beta-1 isoform X1 [K04688; EC 2.7.11.1]
  STAT3 (101444225): signal transducer and activator of transcription 3 isoform X1 [K04692]
  PIM1 (101427066): serine/threonine-protein kinase pim-1 [K04702; EC 2.7.11.1]
  CBL (101417843): E3 ubiquitin-protein ligase CBL isoform X1 [K04707; EC 2.3.2.27]
  XIAP (101435770): E3 ubiquitin-protein ligase XIAP [K04725; EC 2.3.2.27]
  BID (101438266): BH3-interacting domain death agonist isoform X1 [K04726]
  NFKBIA (101412730): LOW QUALITY PROTEIN: NF-kappa-B inhibitor alpha [K04734]
  RELA (101417885): transcription factor p65 [K04735]
  IL3 (105746654): interleukin 3 [K04736]
  CSF2RB (101422388): cytokine receptor common subunit beta [K04738]
  IL6R (101421663): interleukin-6 receptor subunit alpha [K05055]
  IL6ST (101441436): interleukin-6 receptor subunit beta [K05060]
  CSF3R (101437378): granulocyte colony-stimulating factor receptor isoform X1 [K05061]
  IL12RB1 (101432301): interleukin-12 receptor subunit beta-1 [K05063]
  IL12RB2 (101417500): interleukin-12 receptor subunit beta-2 [K05064]
  IL23R (101417062): interleukin-23 receptor [K05065]
  IL5RA (101427791): interleukin-5 receptor subunit alpha isoform X1 [K05067]
  IL2RA (101410814): interleukin-2 receptor subunit alpha [K05068]
  IL2RB (101440447): interleukin-2 receptor subunit beta [K05069]
  IL2RG (101437298): cytokine receptor common subunit gamma isoform X1 [K05070]
  IL4R (101433800): interleukin-4 receptor subunit alpha [K05071]
  IL7R (101443015): interleukin-7 receptor subunit alpha isoform X1 [K05072]
  IL15RA (101446004): interleukin-15 receptor subunit alpha [K05074]
  IL13RA1 (101428439): interleukin-13 receptor subunit alpha-1 [K05076]
  EPOR (101428720): erythropoietin receptor [K05079]
  ERBB2 (101425577): receptor tyrosine-protein kinase erbB-2 [K05083; EC 2.7.10.1]
  IGF1R (101416767): insulin-like growth factor 1 receptor [K05087; EC 2.7.10.1]
  PDGFRB (101411552): platelet-derived growth factor receptor beta [K05089; EC 2.7.10.1]
  CSF1R (101446468): macrophage colony-stimulating factor 1 receptor [K05090; EC 2.7.10.1]
  KIT (101427287): mast/stem cell growth factor receptor Kit isoform X1 [K05091; EC 2.7.10.1]
  FLT3 (101424442): receptor-type tyrosine-protein kinase FLT3 isoform X1 [K05092; EC 2.7.10.1]
  FGFR2 (101412269): fibroblast growth factor receptor 2 isoform X1 [K05093; EC 2.7.10.1]
  FGFR3 (101428113): fibroblast growth factor receptor 3 isoform X1 [K05094; EC 2.7.10.1]
  FGFR4 (101426561): fibroblast growth factor receptor 4 [K05095; EC 2.7.10.1]
  FLT4 (101444399): FMS-like tyrosine kinase 4 [K05097; EC 2.7.10.1]
  MET (101437323): hepatocyte growth factor receptor precursor [K05099; EC 2.7.10.1]
  ALK (101436525): ALK tyrosine kinase receptor [K05119; EC 2.7.10.1]
  RET (101426197): proto-oncogene tyrosine-protein kinase receptor Ret isoform X2 [K05126; EC 2.7.10.1]
  IFNAR1 (101425952): interferon alpha/beta receptor 1 [K05130]
  IFNAR2 (101426836): interferon alpha/beta receptor 2 isoform X1 [K05131]
  IFNGR1 (101416634): interferon gamma receptor 1 [K05132]
  IFNGR2 (101425494): interferon gamma receptor 2 [K05133]
  101429481: interleukin 6 [K05405]
  IL6 (101443963): interleukin-6 [K05405]
  IL12A (101425226): LOW QUALITY PROTEIN: interleukin-12 subunit alpha [K05406]
  101418868: interferon alpha [K05414]
  101419317: interferon alpha [K05414]
  101419758: interferon alpha [K05414]
  101425111: interferon alpha [K05414]
  101432987: interferon alpha [K05414]
  101447879: interferon alpha [K05414]
  IL12B (101432053): interleukin-12 subunit beta [K05425]
  IL23A (101423062): LOW QUALITY PROTEIN: interleukin-23 subunit alpha [K05426]
  IL5 (101444845): interleukin-5 [K05428]
  IL2 (101413757): interleukin-2 precursor [K05429]
  IL4 (101420628): interleukin-4 [K05430]
  IL7 (101423605): interleukin-7 [K05431]
  IL15 (101414348): interleukin-15 [K05433]
  EPO (101442445): erythropoietin [K05437]
  VEGFA (101418722): vascular endothelial growth factor A [K05448]
  VEGFC (101420406): vascular endothelial growth factor C isoform X1 [K05449]
  VEGFD (101426900): vascular endothelial growth factor D isoform X1 [K05449]
  FLT3LG (101418565): fms-related tyrosine kinase 3 ligand isoform X1 [K05454]
  IGF1 (101440893): insulin-like growth factor I isoform X1 [K05459]
  HGF (101445147): hepatocyte growth factor isoform X1 [K05460]
  KITLG (101413067): kit ligand isoform X1 [K05461]
  LAMC1 (101423956): laminin subunit gamma-1 [K05635]
  LAMB1 (101441006): laminin subunit beta-1 [K05636]
  LAMA2 (101419977): laminin subunit alpha-2 [K05637]
  LAMA1 (101421444): LOW QUALITY PROTEIN: laminin subunit alpha-1 [K05637]
  NFE2L2 (101420654): nuclear factor erythroid 2-related factor 2 isoform X1 [K05638]
  CDH1 (101418309): cadherin-1 [K05689]
  CTNNA3 (101423247): catenin alpha-3 [K05691]
  CTNNA1 (101443374): catenin alpha-1 [K05691]
  FN1 (101432628): LOW QUALITY PROTEIN: fibronectin [K05717]
  ITGB1 (101428656): integrin beta-1 [K05719]
  PTK2 (101420176): focal adhesion kinase 1 isoform X1 [K05725; EC 2.7.10.2]
  PLCB3 (101413654): 1-phosphatidylinositol 4,5-bisphosphate phosphodiesterase beta-3 isoform X2 [K05858; EC 3.1.4.11]
  PLCB4 (101419878): LOW QUALITY PROTEIN: 1-phosphatidylinositol 4,5-bisphosphate phosphodiesterase beta-4 [K05858; EC 3.1.4.11]
  PLCB1 (101420315): 1-phosphatidylinositol 4,5-bisphosphate phosphodiesterase beta-1 isoform X1 [K05858; EC 3.1.4.11]
  PLCB2 (101427179): 1-phosphatidylinositol 4,5-bisphosphate phosphodiesterase beta-2 isoform X2 [K05858; EC 3.1.4.11]
  PLCG2 (101428386): LOW QUALITY PROTEIN: 1-phosphatidylinositol 4,5-bisphosphate phosphodiesterase gamma-2 [K05859; EC 3.1.4.11]
  DLL4 (101427911): delta [K06051]
  DLL1 (101436535): delta [K06051]
  DLL3 (101440620): delta [K06051]
  JAG1 (101446816): protein jagged-1 [K06052]
  HES1 (101447133): LOW QUALITY PROTEIN: transcription factor HES-1 [K06054]
  HES5 (101425194): LOW QUALITY PROTEIN: transcription factor HES-5 [K06055]
  HDAC1 (101425169): histone deacetylase 1 [K06067; EC 3.5.1.98]
  HDAC2 (101431300): histone deacetylase 2 [K06067; EC 3.5.1.98]
  PTCH1 (101422669): patched 1 [K06225]
  SMO (101433754): smoothened [K06226]
  SUFU (101445472): suppressor of fused homolog isoform X3 [K06229]
  GLI3 (101429691): transcriptional activator GLI3 isoform X4 [K06230]
  HHIP (101435137): hedgehog-interacting protein isoform X1 [K06231]
  COL4A5 (101420624): collagen alpha-5(IV) chain [K06237]
  COL4A4 (101430613): collagen alpha-4(IV) chain [K06237]
  COL4A3 (101431053): collagen alpha-3(IV) chain isoform X2 [K06237]
  COL4A2 (101436598): LOW QUALITY PROTEIN: collagen alpha-2(IV) chain [K06237]
  COL4A1 (101437013): LOW QUALITY PROTEIN: collagen alpha-1(IV) chain [K06237]
  COL4A6 (101440782): collagen alpha-6(IV) chain [K06237]
  LAMA3 (101447727): laminin subunit alpha-3 isoform X1 [K06240]
  LAMA4 (101443919): LOW QUALITY PROTEIN: laminin subunit alpha-4 [K06241]
  LAMB2 (101420590): LOW QUALITY PROTEIN: laminin subunit beta-2 [K06243]
  LAMB3 (101439821): laminin subunit beta-3 [K06244]
  LAMB4 (101442198): LOW QUALITY PROTEIN: laminin subunit beta-4 [K06245]
  LAMC2 (101440502): laminin subunit gamma-2 [K06246]
  LAMC3 (101427017): LOW QUALITY PROTEIN: laminin subunit gamma-3 [K06247]
  ITGA2B (101446901): integrin alpha-IIb isoform X1 [K06476]
  ITGA2 (101416957): LOW QUALITY PROTEIN: integrin alpha-2 [K06481]
  ITGA3 (101425091): integrin alpha-3 [K06482]
  ITGA6 (101416334): integrin alpha-6 isoform X1 [K06485]
  ITGAV (101438715): integrin alpha-V isoform X1 [K06487]
  RB1 (101441708): LOW QUALITY PROTEIN: retinoblastoma-associated protein [K06618]
  ABL1 (101425834): tyrosine-protein kinase ABL1 isoform X1 [K06619; EC 2.7.10.2]
  E2F3 (101421795): transcription factor E2F3 [K06620]
  101423556: cyclin-dependent kinase inhibitor 2A [K06621]
  CDKN1B (101424995): cyclin-dependent kinase inhibitor 1B [K06624]
  CDKN1A (101423941): cyclin-dependent kinase inhibitor 1 [K06625]
  CCNE1 (101411174): G1/S-specific cyclin-E1 [K06626]
  CCNE2 (101440851): G1/S-specific cyclin-E2 [K06626]
  CCNA1 (101434680): cyclin-A1 [K06627]
  CCNA2 (105744121): cyclin-A2 [K06627]
  MDM2 (101418463): E3 ubiquitin-protein ligase Mdm2 isoform X1 [K06643; EC 2.3.2.27]
  101422377: deleted in colorectal carcinoma [K06765]
  FOXO1 (101412377): forkhead box protein O1 [K07201]
  105745292: LOW QUALITY PROTEIN: forkhead box protein O1-like [K07201]
  MTOR (101434069): LOW QUALITY PROTEIN: serine/threonine-protein kinase mTOR [K07203; EC 2.7.11.1]
  IKBKB (101411204): inhibitor of nuclear factor kappa-B kinase subunit beta isoform X1 [K07209; EC 2.7.11.10]
  IKBKG (101439489): NF-kappa-B essential modulator isoform X1 [K07210]
  SLC2A1 (101411329): solute carrier family 2, facilitated glucose transporter member 1 [K07299]
  ARHGEF12 (101423434): rho guanine nucleotide exchange factor 12 [K07532]
  GNB3 (101410636): guanine nucleotide-binding protein G(I)/G(S)/G(T) subunit beta-3 [K07825]
  GNG2 (101413297): guanine nucleotide-binding protein G(I)/G(S)/G(O) subunit gamma-2 [K07826]
  111760787: guanine nucleotide-binding protein G(I)/G(S)/G(O) subunit gamma-2 [K07826]
  KRAS (101412233): GTPase KRas isoform X4 [K07827]
  101414240: LOW QUALITY PROTEIN: GTPase NRas-like [K07828]
  NRAS (101430817): GTPase NRas [K07828]
  RALA (101439293): ras-related protein Ral-A [K07834]
  RALB (101420195): ras-related protein Ral-B isoform X1 [K07835]
  RAC2 (101443248): Ras-related C3 botulinum toxin substrate 2 [K07860]
  RAC3 (101414043): ras-related C3 botulinum toxin substrate 3 [K07861]
  RASSF5 (101414459): ras association domain-containing protein 5 [K08015]
  ADCY1 (101411559): adenylate cyclase type 1 [K08041; EC 4.6.1.1]
  ADCY3 (101411573): adenylate cyclase type 3 [K08043; EC 4.6.1.1]
  ADCY4 (101419332): adenylate cyclase type 4 [K08044; EC 4.6.1.1]
  ADCY5 (101417345): adenylate cyclase type 5 [K08045; EC 4.6.1.1]
  ADCY6 (101442950): adenylate cyclase type 6 [K08046; EC 4.6.1.1]
  ADCY7 (101427927): LOW QUALITY PROTEIN: adenylate cyclase type 7 [K08047; EC 4.6.1.1]
  ADCY8 (101422732): adenylate cyclase 8 [K08048; EC 4.6.1.1]
  ADCY9 (101442901): adenylate cyclase type 9 [K08049; EC 4.6.1.1]
  HIF1A (101443806): hypoxia-inducible factor 1-alpha isoform X1 [K08268]
  RUNX1 (101443635): runt-related transcription factor 1 isoform X1 [K08367]
  LPAR5 (101421734): lysophosphatidic acid receptor 5 [K08390]
  RXRA (101411907): retinoic acid receptor RXR-alpha isoform X2 [K08524]
  RXRB (101414688): LOW QUALITY PROTEIN: retinoic acid receptor RXR-beta [K08525]
  RXRG (101428198): retinoic acid receptor RXR-gamma isoform X1 [K08526]
  RARA (101433218): retinoic acid receptor alpha [K08527]
  RARB (101420553): retinoic acid receptor beta [K08528]
  PPARG (101418117): peroxisome proliferator-activated receptor gamma isoform X1 [K08530]
  ESR1 (101413338): estrogen receptor isoform X1 [K08550]
  ESR2 (101415986): estrogen receptor beta [K08551]
  AR (101426971): androgen receptor isoform X1 [K08557]
  101420644: LOW QUALITY PROTEIN: baculoviral IAP repeat-containing protein 5 [K08731]
  101411563: ral guanine nucleotide dissociation stimulator [K08732]
  101411689: ral guanine nucleotide dissociation stimulator [K08732]
  RALGDS (101412328): ral guanine nucleotide dissociation stimulator isoform X1 [K08732]
  101413433: ral guanine nucleotide dissociation stimulator [K08732]
  101413494: ral guanine nucleotide dissociation stimulator [K08732]
  101414344: ral guanine nucleotide dissociation stimulator [K08732]
  101416511: ral guanine nucleotide dissociation stimulator [K08732]
  101418699: ral guanine nucleotide dissociation stimulator [K08732]
  101419028: ral guanine nucleotide dissociation stimulator [K08732]
  101419675: ral guanine nucleotide dissociation stimulator [K08732]
  101419801: ral guanine nucleotide dissociation stimulator [K08732]
  101419900: ral guanine nucleotide dissociation stimulator [K08732]
  101420394: ral guanine nucleotide dissociation stimulator [K08732]
  101421543: ral guanine nucleotide dissociation stimulator [K08732]
  101421938: ral guanine nucleotide dissociation stimulator [K08732]
  101423539: ral guanine nucleotide dissociation stimulator [K08732]
  101424175: ral guanine nucleotide dissociation stimulator [K08732]
  101424964: ral guanine nucleotide dissociation stimulator [K08732]
  101425018: ral guanine nucleotide dissociation stimulator [K08732]
  101425147: ral guanine nucleotide dissociation stimulator [K08732]
  101425228: ral guanine nucleotide dissociation stimulator [K08732]
  101428037: ral guanine nucleotide dissociation stimulator [K08732]
  101429523: ral guanine nucleotide dissociation stimulator [K08732]
  101430859: ral guanine nucleotide dissociation stimulator [K08732]
  101432719: ral guanine nucleotide dissociation stimulator [K08732]
  101432932: ral guanine nucleotide dissociation stimulator [K08732]
  101433374: ral guanine nucleotide dissociation stimulator [K08732]
  101435973: ral guanine nucleotide dissociation stimulator [K08732]
  101437183: ral guanine nucleotide dissociation stimulator [K08732]
  101439197: ral guanine nucleotide dissociation stimulator [K08732]
  101440090: ral guanine nucleotide dissociation stimulator [K08732]
  101441865: ral guanine nucleotide dissociation stimulator [K08732]
  101443536: ral guanine nucleotide dissociation stimulator [K08732]
  101443821: ral guanine nucleotide dissociation stimulator [K08732]
  101444389: ral guanine nucleotide dissociation stimulator [K08732]
  101445955: ral guanine nucleotide dissociation stimulator [K08732]
  101447303: ral guanine nucleotide dissociation stimulator [K08732]
  105745277: ral guanine nucleotide dissociation stimulator [K08732]
  APPL1 (101423339): DCC-interacting protein 13-alpha [K08733]
  MLH1 (101424272): DNA mismatch repair protein Mlh1 isoform X1 [K08734]
  MSH2 (101422880): DNA mismatch repair protein Msh2 [K08735]
  MSH3 (101446944): DNA mismatch repair protein Msh3 [K08736]
  MSH6 (101442376): LOW QUALITY PROTEIN: DNA mismatch repair protein Msh6 [K08737]
  CYCS (101413106): cytochrome c [K08738]
  101413908: cytochrome c [K08738]
  101416149: cytochrome c [K08738]
  101433110: cytochrome c [K08738]
  101442884: cytochrome c [K08738]
  111759729: cytochrome c [K08738]
  111763660: cytochrome c [K08738]
  111764560: cytochrome c [K08738]
  RALBP1 (101441740): ralA-binding protein 1 [K08773]
  TGFA (101418598): protransforming growth factor alpha isoform X1 [K08774]
  BRCA2 (101446376): LOW QUALITY PROTEIN: breast cancer type 2 susceptibility protein [K08775]
  DAPK1 (101418101): death-associated protein kinase 1 isoform X1 [K08803; EC 2.7.11.1]
  DAPK3 (101423193): LOW QUALITY PROTEIN: death-associated protein kinase 3 [K08803; EC 2.7.11.1]
  DAPK2 (101426905): death-associated protein kinase 2 isoform X1 [K08803; EC 2.7.11.1]
  PIM2 (101436745): proto-oncogene serine/threonine-protein kinase Pim-2 [K08806; EC 2.7.11.1]
  ARAF (101419167): serine/threonine-protein kinase A-Raf [K08845; EC 2.7.11.1]
  BCR (101437773): breakpoint cluster region protein [K08878; EC 2.7.11.1]
  CEBPA (101413319): CCAAT\/enhancer-binding protein alpha [K09055]
  HEY2 (101418836): hairy/enhancer-of-split related with YRPW motif protein 2 [K09091]
  HEYL (101431462): hairy/enhancer-of-split related with YRPW motif-like protein [K09091]
  HEY1 (101435613): hairy/enhancer-of-split related with YRPW motif protein 1 isoform X1 [K09091]
  EPAS1 (101411190): endothelial PAS domain-containing protein 1 [K09095]
  ARNT (101428022): aryl hydrocarbon receptor nuclear translocator [K09097]
  NCOA1 (101432707): nuclear receptor coactivator 1 isoform X1 [K09101; EC 2.3.1.48]
  CCDC6 (101418147): coiled-coil domain-containing protein 6 [K09288]
  NCOA4 (101441756): nuclear receptor coactivator 4 [K09289]
  101410672: tropomyosin alpha-3 chain isoform X1 [K09290]
  TPM3 (101446217): tropomyosin alpha-3 chain isoform X1 [K09290]
  TPR (101433665): LOW QUALITY PROTEIN: nucleoprotein TPR [K09291]
  101421589: protein TFG [K09292]
  TFG (101442789): protein TFG [K09292]
  PAX8 (101447166): paired box protein Pax-8 [K09293]
  NKX3-1 (101439001): homeobox protein Nkx-3.1 [K09348]
  E2F2 (101414715): transcription factor E2F2 isoform X1 [K09389]
  SPI1 (101434857): transcription factor PU.1 isoform X1 [K09438]
  MITF (101442813): microphthalmia-associated transcription factor isoform X1 [K09455]
  HSP90B1 (101438170): endoplasmin [K09487]
  EGLN2 (101417560): hypoxia-inducible factor prolyl hydroxylase [K09592; EC 1.14.11.29]
  101438279: hypoxia-inducible factor prolyl hydroxylase [K09592; EC 1.14.11.29]
  EGLN3 (101447775): hypoxia-inducible factor prolyl hydroxylase [K09592; EC 1.14.11.29]
  AGT (101421064): angiotensinogen [K09821]
  TRAF4 (101426030): TNF receptor-associated factor 4 [K09848]
  TRAF5 (101434084): LOW QUALITY PROTEIN: TNF receptor-associated factor 5 [K09849]
  RASSF1 (101418835): Ras association domain-containing protein 1 [K09850]
  CXCL8 (101441641): interleukin-8 precursor [K10030]
  CXCL12 (101422359): stromal cell-derived factor 1 isoform X1 [K10031]
  RUNX1T1 (101416971): LOW QUALITY PROTEIN: protein CBFA2T1 [K10053]
  PML (101415116): protein PML isoform X1 [K10054; EC 2.3.2.-]
  ZBTB16 (101417921): zinc finger and BTB domain-containing protein 16 [K10055]
  JUP (101415519): junction plakoglobin [K10056]
  PMAIP1 (101414712): phorbol-12-myristate-13-acetate-induced protein 1 [K10131]
  BBC3 (101443069): bcl-2-binding component 3 [K10132]
  DDB2 (101412187): LOW QUALITY PROTEIN: DNA damage-binding protein 2 [K10140]
  CCND2 (101443494): G1/S-specific cyclin-D2 [K10151]
  CCND3 (101427751): G1/S-specific cyclin-D3 isoform X1 [K10152]
  KEAP1 (101429094): LOW QUALITY PROTEIN: kelch-like ECH-associated protein 1 [K10456]
  ZBTB17 (101427388): LOW QUALITY PROTEIN: zinc finger and BTB domain-containing protein 17 [K10500]
  PTCH2 (101438590): patched 2 [K11101]
  TERT (101410920): telomerase reverse transcriptase [K11126; EC 2.7.7.49]
  JAK1 (101432776): LOW QUALITY PROTEIN: tyrosine-protein kinase JAK1 [K11217; EC 2.7.10.2]
  JAK3 (101430345): Janus kinase 3 [K11218; EC 2.7.10.2]
  STAT1 (101436399): signal transducer and activator of transcription 1-alpha/beta [K11220]
  STAT2 (101423495): signal transducer and activator of transcription 2 [K11221]
  STAT4 (101435559): LOW QUALITY PROTEIN: signal transducer and activator of transcription 4 [K11222]
  STAT5A (101443775): signal transducer and activator of transcription 5A isoform X2 [K11223]
  STAT5B (101419007): signal transducer and activator of transcription 5B [K11224]
  STAT6 (101445221): signal transducer and activator of transcription 6 [K11225]
  NCOA3 (101416786): nuclear receptor coactivator 3 isoform X1 [K11256; EC 2.3.1.48]
  PTGS2 (101438934): prostaglandin G/H synthase 2 [K11987; EC 1.14.99.1]
  SHH (101438572): sonic hedgehog protein [K11988]
  ARHGEF1 (101437125): rho guanine nucleotide exchange factor 1 [K12330]
  ARHGEF11 (101424498): rho guanine nucleotide exchange factor 11 isoform X5 [K12331]
  RASGRP2 (101431978): RAS guanyl-releasing protein 2 [K12361]
  RASGRP3 (101430010): ras guanyl-releasing protein 3 isoform X1 [K12362]
  RASGRP4 (101428055): RAS guanyl-releasing protein 4 [K12363]
  NOS2 (101440596): LOW QUALITY PROTEIN: nitric oxide synthase, inducible [K13241; EC 1.14.13.39]
  TGFB1 (101437737): transforming growth factor beta-1 [K13375]
  TGFB2 (101444912): transforming growth factor beta-2 isoform X1 [K13376]
  TGFB3 (101434549): transforming growth factor beta-3 [K13377]
  IGF2 (101427189): insulin-like growth factor 2 [K13769]
  BAK1 (101426878): bcl-2 homologous antagonist/killer [K14021]
  EML4 (101418354): echinoderm microtubule-associated protein-like 4 [K15420]
  ARNT2 (101432141): aryl hydrocarbon receptor nuclear translocator 2 [K15589]
  BIRC3 (101427801): baculoviral IAP repeat-containing protein 3 [K16060]
  101428234: baculoviral IAP repeat-containing protein 2/3 [K16060]
  BCL2L11 (101435889): bcl-2-like protein 11 isoform X1 [K16341]
  EDN1 (101440391): endothelin-1 [K16366]
  GLI1 (101427908): zinc finger protein GLI1 [K16797]
  GLI2 (101411525): zinc finger protein GLI2 [K16798]
  PGF (101426371): placenta growth factor isoform X2 [K16859]
  PDGFB (101414417): platelet-derived growth factor subunit B [K17386]
  ROCK2 (101428161): LOW QUALITY PROTEIN: rho-associated protein kinase 2-like [K17388; EC 2.7.11.39]
  FGF1 (101425751): fibroblast growth factor 1 isoform X1 [K18496]
  FGF2 (101423570): fibroblast growth factor 2 [K18497]
  KIF7 (101426069): kinesin-like protein KIF7 [K18806]
  PLEKHG5 (101428099): pleckstrin homology domain-containing family G member 5 [K19464]
  PRKCB (101421680): protein kinase C beta type isoform X1 [K19662; EC 2.7.11.13]
  PRKCG (101447351): protein kinase C gamma type isoform X1 [K19663; EC 2.7.11.13]
  NOTCH2 (101438192): neurogenic locus notch homolog protein 2 [K20994]
  NOTCH4 (101439225): neurogenic locus notch homolog protein 4 [K20996]
  BMP2 (101423691): bone morphogenetic protein 2 [K21283]
  JAG2 (101445434): jagged-2 [K21635]
  TXNRD3 (101411663): thioredoxin reductase (NADPH) [K22182; EC 1.8.1.9]
  TXNRD2 (101432611): thioredoxin reductase (NADPH) [K22182; EC 1.8.1.9]
  TXNRD1 (101434043): thioredoxin reductase (NADPH) [K22182; EC 1.8.1.9]
  FGF23 (101415110): fibroblast growth factor 23 [K22428]
  FGF21 (101422047): fibroblast growth factor 21 [K22429]
  FGF19 (101421083): fibroblast growth factor 19 [K22603]
  SMAD3 (101447050): mothers against decapentaplegic homolog 3 isoform X2 [K23605]
  101436889: glutathione S-transferase P [K23790; EC 2.5.1.18]
  101437314: glutathione S-transferase P [K23790; EC 2.5.1.18]
